Glycine biosynthesis in Corynebacterium matruchotii ATCC 14266

Class: Amino-acid biosynthesis. Proteins placed by automatic annotation (unreviewed entries).

Sub-pathway: glycine from L-serine
Step 1 of 1: glycine hydroxymethyltransferase (EC 2.1.2.1). Genes: glyA (HMPREF0299_5533, E0DIM1)
  (6R)-5,10-methylene-5,6,7,8-tetrahydrofolate + glycine + H2O = (6S)-5,6,7,8-tetrahydrofolate + L-serine [RHEA:15481]
